MapMan bin: Photosynthesis > photorespiration > serine hydroxymethyltransferase (SHM)
Species: Brassica napus
Database: MapMan bin assignment (PLAZA 5.0)
Identifier: 1.3.5
Parent bin: Photosynthesis > photorespiration

Genes assigned to this bin (21):
- A07p37630
- C04p41940
- C01p06500
- C01p01260
- C05p21040
- C06p35670
- A09p42750
- A01p05880
- A01p01120
- C08p21280
- A08p28660
- A08p06530
- A08p22950
- A08p07930
- C06p45400
- A08p18160
- A04p08230
- C08p07570
- C03p78910
- C03p87320
- A07p30770
